Organism: Paracoccus sphaerophysae. Proteins placed by automatic annotation (unreviewed entries).

Other members. Genes: betI (IC63_02010, A0A099FGC3)

Pathway: betaine biosynthesis via choline pathway (amine and polyamine biosynthesis) in Paracoccus sphaerophysae.
